Pathway: Toluene degradation - Neopusillimonas aromaticivorans
KEGG pathway narm00623
Organism: Neopusillimonas aromaticivorans (Prokaryotes > Bacteria > Betaproteobacteria > Neopusillimonas)
Genes are placed on KEGG's reference pathway by orthology. The organism may not use every step.
Only part of this genome's gene assignments is listed here.
Class: Metabolism > Xenobiotics biodegradation and metabolism

Reactions
4-Methylcatechol => 3-Methyl-cis,cis-hexadienedioate. 4-Methylcatechol + Oxygen <=> 3-Methyl-cis,cis-hexadienedioate (R05299, EC 1.13.11.1). Catalysed by catechol 1,2-dioxygenase: catA (N7E01_08715).
3-Methyl-cis,cis-hexadienedioate => 4-Methylmuconolactone. 4-Methylmuconolactone <=> 3-Methyl-cis,cis-hexadienedioate (R05300, EC 5.5.1.1). Catalysed by muconate cycloisomerase: N7E01_08725.
3-Methyl-cis,cis-hexadienedioate <=> 3-Methylmuconolactone (R09229, EC 5.5.1.1). Catalysed by muconate cycloisomerase: N7E01_08725.
2-Chloro-5-methylmaleylacetate => 5-Methylmaleylacetate. 2-Chloro-5-methylmaleylacetate + NADH + H+ <=> 5-Methylmaleylacetate + NAD+ + Hydrochloric acid (R09223, EC 1.3.1.32). Catalysed by maleylacetate reductase: N7E01_06165.
5-Methylmaleylacetate => 2-Methyl-3-oxoadipate. 5-Methylmaleylacetate + NADH + H+ <=> 2-Methyl-3-oxoadipate + NAD+ (R09224, EC 1.3.1.32). Catalysed by maleylacetate reductase: N7E01_06165.
